Regulon: RrC18904_p1 targets (part 3 of 3)
Species: Raphanus raphanistrum
Database: PlantRegMap
Method: promoter scan with the factor's binding motif, no further support

Genes with the motif in their promoter, continued:
RrC459_p6, RrC45_p1, RrC4600_p1, RrC4604_p2, RrC460_p3, RrC460_p4, RrC4611_p1, RrC4612_p3, RrC46136_p1, RrC4613_p2, RrC4613_p3, RrC4615_p2, RrC46182_p1, RrC4619_p2, RrC4628_p3, RrC46293_p1, RrC4631_p1, RrC4634_p1, RrC4635_p1, RrC463_p3, RrC4648_p2, RrC4649_p1, RrC4649_p4, RrC4650_p1, RrC4650_p2,
RrC4651_p1, RrC4651_p3, RrC46531_p1, RrC4654_p3, RrC465_p7, RrC465_p8, RrC4661_p1, RrC4661_p3, RrC4661_p4, RrC4661_p5, RrC4663_p4, RrC4663_p5, RrC4663_p7, RrC4665_p5, RrC466_p1, RrC466_p7, RrC4673_p1, RrC46746_p1, RrC4677_p1, RrC4678_p2, RrC467_p3, RrC467_p4, RrC4683_p2, RrC4685_p3, RrC4688_p1,
RrC4692_p1, RrC46_p2, RrC46_p3, RrC46_p4, RrC46_p7, RrC4700_p1, RrC4708_p1, RrC470_p5, RrC4712_p1, RrC4713_p1, RrC4714_p1, RrC4716_p1, RrC4716_p3, RrC4717_p2, RrC4719_p1, RrC47211_p1, RrC4723_p2, RrC4724_p1, RrC4724_p3, RrC4728_p1, RrC472_p4, RrC472_p6, RrC4732_p1, RrC4733_p3, RrC4735_p1,
RrC4737_p4, RrC4739_p1, RrC4741_p3, RrC4755_p1, RrC4758_p1, RrC4758_p2, RrC4759_p1, RrC475_p2, RrC4760_p1, RrC4760_p2, RrC4761_p1, RrC4761_p3, RrC4766_p3, RrC4766_p4, RrC476_p1, RrC4774_p1, RrC47807_p1, RrC4780_p1, RrC4782_p1, RrC4782_p3, RrC4789_p2, RrC4791_p1, RrC4797_p1, RrC47_p10, RrC47_p14,
RrC47_p9, RrC4812_p2, RrC4812_p3, RrC4817_p3, RrC4818_p1, RrC481_p3, RrC481_p5, RrC4820_p1, RrC4820_p2, RrC4823_p2, RrC4827_p3, RrC4829_p1, RrC482_p2, RrC482_p4, RrC48312_p1, RrC4833_p2, RrC4834_p2, RrC4835_p3, RrC4837_p1, RrC483_p2, RrC4840_p1, RrC4840_p2, RrC4842_p2, RrC4845_p1, RrC4845_p2,
RrC4846_p1, RrC4846_p4, RrC4847_p2, RrC4855_p1, RrC4856_p1, RrC4856_p2, RrC4869_p1, RrC4869_p2, RrC486_p2, RrC486_p4, RrC4870_p1, RrC4871_p2, RrC4872_p2, RrC4872_p3, RrC4874_p1, RrC487_p1, RrC4881_p1, RrC4882_p1, RrC4882_p2, RrC4883_p1, RrC4884_p1, RrC4885_p3, RrC4888_p2, RrC488_p3, RrC4893_p1,
RrC4895_p3, RrC4896_p1, RrC4896_p2, RrC4898_p3, RrC489_p5, RrC48_p12, RrC48_p16, RrC48_p17, RrC48_p2, RrC48_p3, RrC48_p8, RrC4906_p1, RrC490_p2, RrC490_p3, RrC490_p6, RrC490_p7, RrC4910_p3, RrC4911_p1, RrC4911_p2, RrC4917_p3, RrC4924_p3, RrC4925_p3, RrC4927_p1, RrC492_p1, RrC492_p2,
RrC492_p9, RrC4930_p2, RrC4933_p1, RrC4933_p2, RrC4934_p2, RrC4936_p3, RrC4939_p2, RrC4943_p2, RrC4945_p2, RrC4949_p3, RrC4953_p3, RrC49544_p1, RrC4955_p2, RrC4958_p1, RrC4958_p5, RrC49599_p1, RrC4959_p1, RrC495_p5, RrC4962_p1, RrC4963_p2, RrC4964_p3, RrC49658_p1, RrC4966_p1, RrC4966_p3, RrC4976_p1,
RrC4979_p1, RrC4979_p3, RrC497_p4, RrC497_p5, RrC4981_p2, RrC4986_p3, RrC4988_p2, RrC4994_p3, RrC4995_p1, RrC499_p4, RrC499_p5, RrC49_p5, RrC49_p6, RrC49_p9, RrC4_p1, RrC4_p2, RrC4_p23, RrC4_p24, RrC4_p8, RrC5009_p3, RrC500_p6, RrC5011_p1, RrC5017_p1, RrC501_p4, RrC501_p5,
RrC501_p6, RrC501_p9, RrC5021_p1, RrC5028_p1, RrC502_p5, RrC5035_p2, RrC503_p1, RrC5054_p3, RrC50568_p1, RrC5057_p1, RrC5060_p4, RrC50615_p1, RrC5063_p2, RrC5067_p2, RrC5069_p1, RrC5069_p2, RrC506_p7, RrC5071_p1, RrC5073_p1, RrC5074_p1, RrC5077_p1, RrC50788_p1, RrC5079_p1, RrC507_p1, RrC5086_p2,
RrC5087_p1, RrC508_p3, RrC5090_p3, RrC50932_p1, RrC5095_p3, RrC50_p6, RrC5107_p1, RrC5109_p1, RrC5112_p2, RrC5113_p2, RrC51171_p1, RrC5117_p3, RrC5125_p2, RrC5125_p3, RrC5128_p2, RrC5130_p1, RrC5132_p1, RrC5132_p3, RrC5136_p1, RrC5139_p1, RrC513_p2, RrC513_p4, RrC5147_p2, RrC5148_p1, RrC5148_p2,
RrC5148_p3, RrC514_p5, RrC5154_p1, RrC5156_p1, RrC51575_p1, RrC5157_p2, RrC5157_p3, RrC5158_p1, RrC5160_p3, RrC51619_p1, RrC5161_p2, RrC5163_p2, RrC5167_p3, RrC5168_p2, RrC5168_p3, RrC5172_p2, RrC5174_p1, RrC5175_p1, RrC5175_p2, RrC5175_p3, RrC51768_p1, RrC5177_p1, RrC517_p2, RrC517_p3, RrC517_p4,
RrC517_p5, RrC5188_p2, RrC5189_p3, RrC5195_p1, RrC5195_p2, RrC5196_p1, RrC5199_p1, RrC5199_p2, RrC519_p5, RrC5201_p1, RrC5209_p1, RrC520_p5, RrC5213_p1, RrC5216_p1, RrC521_p1, RrC5221_p2, RrC5224_p3, RrC5225_p1, RrC5227_p1, RrC5227_p2, RrC522_p2, RrC522_p8, RrC5235_p3, RrC5237_p1, RrC52381_p1,
RrC523_p4, RrC523_p5, RrC5248_p1, RrC524_p4, RrC524_p5, RrC5253_p2, RrC5253_p3, RrC5259_p3, RrC525_p4, RrC525_p7, RrC525_p8, RrC526_p3, RrC5274_p2, RrC527_p6, RrC5281_p1, RrC5282_p1, RrC5282_p3, RrC5283_p1, RrC5285_p1, RrC5286_p2, RrC5288_p1, RrC528_p3, RrC528_p6, RrC5295_p2, RrC5297_p2,
RrC529_p4, RrC52_p7, RrC5305_p1, RrC5306_p2, RrC5306_p3, RrC5308_p2, RrC530_p1, RrC530_p10, RrC530_p3, RrC530_p5, RrC530_p9, RrC5310_p4, RrC53119_p1, RrC5315_p4, RrC5319_p2, RrC5319_p3, RrC5320_p1, RrC5323_p3, RrC5326_p1, RrC533_p2, RrC533_p3, RrC5340_p2, RrC5341_p3, RrC5349_p1, RrC5350_p2,
RrC5351_p1, RrC53526_p1, RrC53544_p1, RrC5357_p1, RrC5358_p1, RrC5361_p2, RrC5361_p3, RrC5367_p3, RrC5370_p2, RrC5370_p3, RrC5372_p1, RrC5374_p1, RrC5376_p3, RrC5377_p1, RrC5379_p1, RrC5379_p3, RrC537_p1, RrC538_p4, RrC538_p6, RrC538_p7, RrC5392_p2, RrC53970_p1, RrC539_p8, RrC53_p7, RrC5400_p3,
RrC5401_p3, RrC5405_p1, RrC54072_p1, RrC5408_p2, RrC540_p2, RrC540_p5, RrC5414_p1, RrC5416_p4, RrC541_p2, RrC541_p7, RrC5421_p2, RrC5421_p3, RrC5422_p1, RrC5424_p1, RrC542_p1, RrC54385_p1, RrC543_p3, RrC543_p5, RrC5440_p2, RrC5442_p2, RrC544_p2, RrC5450_p1, RrC5456_p3, RrC5457_p1, RrC545_p5,
RrC5462_p2, RrC5464_p1, RrC5465_p1, RrC546_p1, RrC546_p10, RrC546_p8, RrC5470_p1, RrC5474_p1, RrC547_p3, RrC5480_p1, RrC5482_p3, RrC5484_p1, RrC5485_p1, RrC5490_p1, RrC5490_p2, RrC54988_p1, RrC5499_p2, RrC5499_p4, RrC549_p2, RrC549_p6, RrC54_p14, RrC54_p5, RrC5501_p1, RrC5504_p1, RrC550_p2,
RrC5510_p3, RrC5511_p2, RrC5518_p1, RrC5520_p1, RrC5520_p3, RrC5521_p1, RrC5522_p1, RrC5528_p1, RrC552_p1, RrC552_p3, RrC552_p6, RrC5533_p1, RrC5535_p1, RrC5541_p3, RrC5541_p4, RrC5546_p1, RrC554_p7, RrC5551_p1, RrC5553_p1, RrC555_p1, RrC555_p5, RrC555_p7, RrC5560_p2, RrC5561_p4, RrC5567_p2,
RrC556_p4, RrC556_p5, RrC5570_p1, RrC5571_p1, RrC5578_p2, RrC5582_p1, RrC5585_p3, RrC558_p2, RrC5590_p3, RrC5595_p1, RrC5595_p2, RrC5598_p1, RrC5598_p2, RrC5598_p4, RrC559_p7, RrC559_p9, RrC55_p10, RrC55_p11, RrC55_p4, RrC55_p6, RrC5608_p1, RrC56176_p1, RrC561_p4, RrC561_p6, RrC5621_p1,
RrC56285_p1, RrC56300_p1, RrC5633_p2, RrC5638_p1, RrC563_p1, RrC563_p2, RrC5642_p3, RrC5645_p1, RrC5645_p2, RrC5648_p2, RrC5650_p2, RrC5651_p1, RrC5657_p2, RrC565_p5, RrC565_p7, RrC5662_p1, RrC5663_p3, RrC5664_p1, RrC566_p4, RrC5670_p3, RrC5674_p1, RrC5675_p3, RrC5676_p1, RrC5680_p2, RrC5684_p1,
RrC568_p2, RrC568_p3, RrC568_p6, RrC5690_p1, RrC5696_p1, RrC5703_p1, RrC5703_p2, RrC5709_p3, RrC570_p2, RrC570_p6, RrC5712_p2, RrC57167_p1, RrC5717_p1, RrC571_p4, RrC5721_p1, RrC5721_p2, RrC5721_p3, RrC57253_p1, RrC5725_p1, RrC5740_p2, RrC5740_p3, RrC5744_p1, RrC574_p2, RrC574_p3, RrC574_p5,
RrC5752_p2, RrC5753_p1, RrC5756_p4, RrC5759_p1, RrC5760_p2, RrC5762_p1, RrC57671_p1, RrC5768_p1, RrC576_p1, RrC576_p5, RrC5773_p1, RrC5779_p2, RrC577_p3, RrC5781_p1, RrC5781_p2, RrC5781_p3, RrC5783_p2, RrC5785_p1, RrC5788_p2, RrC5792_p2, RrC5793_p2, RrC5793_p3, RrC5799_p2, RrC57_p1, RrC57_p4,
RrC57_p6, RrC5800_p2, RrC5804_p3, RrC5808_p3, RrC5809_p2, RrC580_p2, RrC5810_p1, RrC5812_p2, RrC58191_p1, RrC581_p1, RrC581_p2, RrC581_p3, RrC5820_p3, RrC5821_p1, RrC5826_p3, RrC582_p2, RrC582_p3, RrC5832_p2, RrC5837_p3, RrC5839_p1, RrC5839_p3, RrC5839_p4, RrC583_p2, RrC583_p6, RrC583_p7,
RrC5840_p2, RrC5845_p1, RrC5848_p1, RrC584_p2, RrC584_p4, RrC584_p5, RrC584_p8, RrC5854_p5, RrC5857_p1, RrC5859_p1, RrC585_p5, RrC5861_p4, RrC5865_p1, RrC586_p2, RrC586_p3, RrC5873_p1, RrC5874_p1, RrC5877_p1, RrC58852_p1, RrC5886_p1, RrC5886_p2, RrC588_p6, RrC5892_p1, RrC5892_p3, RrC5892_p4,
RrC5898_p1, RrC5899_p3, RrC589_p4, RrC589_p7, RrC58_p1, RrC5901_p2, RrC5907_p1, RrC5909_p1, RrC590_p9, RrC5913_p2, RrC5920_p1, RrC5925_p1, RrC5926_p1, RrC5926_p3, RrC5927_p3, RrC5931_p2, RrC5935_p2, RrC5941_p3, RrC5943_p1, RrC5944_p1, RrC5948_p1, RrC594_p1, RrC5958_p1, RrC595_p5, RrC595_p6,
RrC595_p7, RrC5963_p1, RrC5965_p1, RrC5966_p1, RrC596_p3, RrC5975_p2, RrC5979_p3, RrC597_p4, RrC597_p5, RrC5980_p1, RrC5980_p2, RrC5980_p4, RrC5984_p1, RrC5988_p3, RrC598_p5, RrC5991_p2, RrC5992_p1, RrC5995_p1, RrC5996_p2, RrC5996_p3, RrC5999_p1, RrC59_p1, RrC59_p7, RrC5_p9, RrC6002_p2,
RrC6004_p1, RrC6005_p2, RrC6009_p2, RrC600_p6, RrC600_p7, RrC6010_p2, RrC6012_p1, RrC6014_p2, RrC6015_p2, RrC6017_p2, RrC6026_p2, RrC6027_p1, RrC6028_p1, RrC602_p1, RrC602_p2, RrC602_p3, RrC602_p4, RrC602_p5, RrC6034_p1, RrC6036_p1, RrC6039_p1, RrC603_p7, RrC6044_p1, RrC604_p5, RrC6051_p3,
RrC6051_p4, RrC605_p4, RrC6065_p2, RrC6067_p1, RrC6068_p1, RrC606_p1, RrC606_p10, RrC606_p11, RrC606_p2, RrC606_p4, RrC606_p8, RrC6071_p2, RrC6072_p1, RrC6073_p2, RrC6076_p2, RrC6078_p1, RrC6078_p2, RrC6082_p1, RrC60858_p1, RrC6086_p1, RrC6092_p1, RrC6094_p3, RrC6097_p1, RrC6097_p2, RrC6097_p3,
RrC6099_p1, RrC60_p10, RrC60_p4, RrC60_p5, RrC6102_p1, RrC6105_p1, RrC6106_p2, RrC6107_p2, RrC6107_p3, RrC610_p2, RrC610_p3, RrC610_p5, RrC6110_p1, RrC6110_p2, RrC6110_p4, RrC6114_p2, RrC6115_p1, RrC611_p6, RrC611_p7, RrC6123_p1, RrC6123_p2, RrC6128_p1, RrC6133_p2, RrC6136_p1, RrC613_p3,
RrC6142_p4, RrC6143_p1, RrC6148_p2, RrC614_p9, RrC6153_p1, RrC61553_p1, RrC6160_p2, RrC616_p4, RrC6172_p3, RrC617_p1, RrC617_p2, RrC6180_p4, RrC61838_p1, RrC6184_p3, RrC6187_p1, RrC6188_p1, RrC6189_p1, RrC6195_p2, RrC6195_p3, RrC61_p11, RrC61_p3, RrC61_p9, RrC6200_p2, RrC6204_p1, RrC6204_p2,
RrC6207_p1, RrC6213_p2, RrC621_p2, RrC621_p3, RrC621_p7, RrC6220_p1, RrC6222_p3, RrC622_p2, RrC622_p4, RrC6230_p1, RrC6230_p2, RrC623_p1, RrC623_p2, RrC623_p5, RrC6240_p2, RrC6244_p1, RrC6246_p3, RrC6257_p3, RrC6259_p2, RrC625_p3, RrC6261_p2, RrC6267_p1, RrC6269_p1, RrC6279_p2, RrC6280_p1,
RrC6284_p2, RrC6284_p3, RrC6285_p1, RrC6285_p2, RrC6288_p2, RrC628_p3, RrC6290_p1, RrC62919_p1, RrC6292_p1, RrC629_p6, RrC629_p8, RrC629_p9, RrC62_p1, RrC62_p3, RrC62_p6, RrC62_p9, RrC6300_p1, RrC6301_p2, RrC6303_p1, RrC6303_p2, RrC6307_p1, RrC630_p7, RrC6315_p1, RrC6315_p3, RrC6323_p1,
RrC6324_p1, RrC632_p2, RrC63320_p1, RrC6334_p4, RrC63447_p1, RrC6347_p1, RrC6356_p1, RrC6357_p3, RrC6359_p1, RrC635_p4, RrC635_p6, RrC6361_p3, RrC6369_p2, RrC636_p2, RrC636_p4, RrC636_p6, RrC6370_p1, RrC6374_p1, RrC6376_p1, RrC6379_p2, RrC637_p3, RrC637_p4, RrC6394_p1, RrC6395_p1, RrC63970_p1,
RrC639_p2, RrC63_p13, RrC63_p16, RrC63_p2, RrC6400_p1, RrC6405_p1, RrC6409_p2, RrC6409_p3, RrC640_p7, RrC6410_p1, RrC6413_p2, RrC641_p5, RrC6425_p2, RrC6429_p3, RrC642_p7, RrC6439_p2, RrC6439_p3, RrC643_p1, RrC6452_p2, RrC6454_p2, RrC6454_p3, RrC6456_p2, RrC6459_p1, RrC645_p1, RrC6461_p1,
RrC6461_p3, RrC6463_p2, RrC6463_p3, RrC6463_p4, RrC6465_p1, RrC6466_p1, RrC6468_p1, RrC6470_p2, RrC6475_p3, RrC6478_p2, RrC647_p3, RrC6480_p2, RrC6485_p2, RrC648_p5, RrC648_p8, RrC6492_p1, RrC64_p2, RrC64_p3, RrC64_p8, RrC6508_p3, RrC6508_p4, RrC650_p6, RrC650_p8, RrC6517_p1, RrC6517_p2,
RrC6518_p1, RrC651_p2, RrC652_p2, RrC652_p3, RrC652_p4, RrC6537_p1, RrC653_p4, RrC653_p5, RrC653_p6, RrC6543_p2, RrC6545_p1, RrC654_p1, RrC654_p4, RrC654_p7, RrC6553_p1, RrC6557_p2, RrC655_p2, RrC655_p6, RrC6560_p1, RrC6564_p2, RrC6568_p2, RrC656_p1, RrC6576_p2, RrC6579_p1, RrC6579_p2,
RrC657_p1, RrC6584_p2, RrC6585_p3, RrC6586_p1, RrC658_p3, RrC658_p4, RrC658_p5, RrC6597_p1, RrC6598_p3, RrC659_p4, RrC659_p5, RrC6601_p1, RrC6603_p1, RrC660_p1, RrC660_p7, RrC6610_p1, RrC6611_p1, RrC6612_p5, RrC6617_p1, RrC6617_p2, RrC6625_p2, RrC6626_p1, RrC662_p5, RrC6631_p1, RrC6634_p1,
RrC6637_p1, RrC6639_p1, RrC6639_p2, RrC663_p2, RrC663_p3, RrC6642_p3, RrC6643_p1, RrC6653_p1, RrC6655_p2, RrC6655_p3, RrC6657_p2, RrC6659_p1, RrC6661_p2, RrC6661_p3, RrC6664_p3, RrC666_p5, RrC6673_p1, RrC6683_p1, RrC668_p1, RrC6699_p1, RrC6699_p2, RrC66_p5, RrC6707_p1, RrC6708_p1, RrC670_p1,
RrC670_p4, RrC670_p7, RrC6712_p2, RrC671_p2, RrC671_p3, RrC671_p4, RrC6720_p2, RrC6722_p1, RrC6723_p1, RrC6724_p1, RrC672_p4, RrC6731_p3, RrC6733_p2, RrC6734_p2, RrC6734_p3, RrC6735_p1, RrC6737_p3, RrC673_p4, RrC673_p5, RrC6741_p1, RrC6748_p1, RrC674_p4, RrC674_p5, RrC6751_p2, RrC675_p3,
RrC6768_p1, RrC6770_p1, RrC6770_p2, RrC6772_p2, RrC6782_p1, RrC6782_p2, RrC6786_p3, RrC678_p5, RrC6796_p1, RrC6798_p2, RrC6798_p3, RrC6798_p4, RrC6799_p1, RrC67_p4, RrC67_p7, RrC6805_p1, RrC6808_p4, RrC680_p2, RrC6810_p2, RrC6816_p1, RrC6818_p1, RrC6821_p2, RrC6823_p3, RrC682_p2, RrC682_p3,
RrC6833_p1, RrC683_p1, RrC6840_p1, RrC6840_p2, RrC6840_p3, RrC6843_p2, RrC6845_p2, RrC6846_p1, RrC6849_p2, RrC684_p3, RrC684_p5, RrC6851_p1, RrC6855_p3, RrC6857_p1, RrC685_p1, RrC685_p2, RrC685_p7, RrC6861_p4, RrC686_p2, RrC686_p4, RrC686_p9, RrC6870_p2, RrC6876_p3, RrC6877_p1, RrC6884_p1,
RrC6887_p1, RrC688_p1, RrC6893_p1, RrC6895_p1, RrC6899_p2, RrC689_p5, RrC68_p1, RrC68_p9, RrC6915_p1, RrC6925_p1, RrC6928_p2, RrC6929_p2, RrC6931_p1, RrC6932_p1, RrC6932_p2, RrC6933_p1, RrC6934_p1, RrC6938_p2, RrC693_p5, RrC6940_p3, RrC6947_p3, RrC694_p2, RrC694_p3, RrC6956_p3, RrC6956_p4,
RrC695_p1, RrC6965_p2, RrC6967_p2, RrC6968_p2, RrC6974_p1, RrC6975_p1, RrC6978_p1, RrC6979_p1, RrC6981_p1, RrC6982_p2, RrC698_p2, RrC69_p1, RrC69_p3, RrC69_p5, RrC6_p12, RrC6_p3, RrC7008_p1, RrC700_p1, RrC700_p6, RrC7016_p1, RrC7018_p1, RrC7019_p1, RrC701_p10, RrC7022_p1, RrC7023_p1,
RrC7023_p4, RrC7026_p4, RrC7027_p1, RrC7030_p1, RrC7030_p2, RrC7031_p1, RrC7034_p4, RrC7037_p2, RrC7048_p1, RrC7049_p1, RrC7049_p2, RrC705_p2, RrC705_p6, RrC7064_p1, RrC7066_p1, RrC7069_p2, RrC706_p3, RrC7076_p2, RrC7081_p1, RrC708_p1, RrC708_p2, RrC7096_p1, RrC7096_p3, RrC70_p4, RrC70_p8,
RrC7100_p2, RrC7103_p1, RrC7105_p2, RrC710_p1, RrC7112_p1, RrC7113_p4, RrC7114_p2, RrC7121_p2, RrC7127_p2, RrC7128_p1, RrC7133_p2, RrC7136_p1, RrC7137_p2, RrC7138_p1, RrC7138_p2, RrC713_p3, RrC713_p4, RrC7143_p1, RrC7144_p1, RrC7146_p1, RrC7148_p2, RrC7158_p1, RrC7159_p3, RrC715_p1, RrC715_p3,
RrC715_p5, RrC7167_p2, RrC716_p2, RrC716_p3, RrC716_p4, RrC7172_p3, RrC717_p3, RrC7181_p1, RrC7182_p1, RrC7185_p1, RrC7187_p1, RrC7189_p1, RrC718_p2, RrC718_p3, RrC718_p7, RrC718_p8, RrC7197_p1, RrC7199_p1, RrC719_p10, RrC71_p1, RrC71_p4, RrC71_p7, RrC720_p2, RrC7213_p2, RrC7220_p1,
RrC7228_p1, RrC7228_p2, RrC7229_p1, RrC7234_p1, RrC7235_p2, RrC723_p1, RrC723_p6, RrC724_p1, RrC724_p3, RrC724_p4, RrC724_p5, RrC7255_p1, RrC725_p3, RrC7261_p3, RrC7261_p4, RrC7265_p2, RrC7266_p1, RrC7267_p1, RrC726_p1, RrC7274_p1, RrC727_p1, RrC727_p4, RrC7281_p1, RrC7283_p3, RrC7288_p1,
RrC7288_p2, RrC729_p3, RrC72_p1, RrC72_p13, RrC72_p14, RrC7303_p1, RrC7304_p2, RrC7309_p2, RrC730_p4, RrC7310_p1, RrC7312_p1, RrC7312_p3, RrC7317_p1, RrC7317_p2, RrC731_p4, RrC7326_p1, RrC7327_p2, RrC7329_p2, RrC732_p6, RrC7334_p1, RrC7336_p1, RrC7339_p2, RrC733_p1, RrC7345_p1, RrC7346_p1,
RrC7346_p2, RrC734_p1, RrC734_p4, RrC734_p5, RrC7351_p1, RrC7354_p2, RrC7357_p1, RrC7358_p1, RrC7358_p2, RrC7359_p1, RrC7359_p2, RrC7364_p1, RrC736_p1, RrC736_p5, RrC737_p4, RrC7383_p1, RrC7385_p1, RrC7385_p2, RrC738_p6, RrC7398_p1, RrC739_p3, RrC739_p4, RrC739_p5, RrC739_p6, RrC73_p7,
RrC7404_p2, RrC740_p1, RrC740_p4, RrC7415_p1, RrC7435_p2, RrC7443_p1, RrC7443_p3, RrC7444_p1, RrC7460_p3, RrC7463_p1, RrC7463_p3, RrC7468_p2, RrC746_p2, RrC7472_p2, RrC7474_p1, RrC7478_p2, RrC7481_p2, RrC7482_p1, RrC7485_p1, RrC748_p4, RrC74_p4, RrC7500_p1, RrC7503_p2, RrC7510_p2, RrC7512_p1,
RrC7516_p1, RrC7516_p2, RrC7517_p1, RrC7520_p1, RrC7525_p1, RrC7525_p2, RrC752_p2, RrC752_p5, RrC7531_p2, RrC753_p2, RrC753_p3, RrC753_p4, RrC7542_p1, RrC7542_p2, RrC7543_p2, RrC7544_p1, RrC7544_p3, RrC754_p1, RrC754_p8, RrC7552_p1, RrC7555_p1, RrC7556_p1, RrC755_p4, RrC7567_p2, RrC7568_p2,
RrC7568_p4, RrC7569_p4, RrC7573_p1, RrC7574_p1, RrC757_p1, RrC757_p3, RrC7580_p1, RrC7580_p2, RrC7582_p1, RrC7587_p1, RrC7589_p2, RrC758_p1, RrC7595_p3, RrC7597_p2, RrC7598_p2, RrC7603_p1, RrC7604_p1, RrC7604_p3, RrC760_p4, RrC7610_p3, RrC7611_p1, RrC7611_p2, RrC761_p1, RrC761_p2, RrC7622_p3,
RrC7628_p1, RrC7629_p3, RrC7631_p2, RrC7634_p2, RrC764_p3, RrC764_p7, RrC7654_p2, RrC7659_p2, RrC765_p5, RrC765_p6, RrC7661_p2, RrC7662_p1, RrC7671_p1, RrC7672_p2, RrC7678_p1, RrC767_p4, RrC7687_p1, RrC768_p3, RrC7693_p1, RrC76_p1, RrC7704_p2, RrC7714_p2, RrC7726_p1, RrC7728_p1, RrC772_p3,
RrC7730_p1, RrC7730_p2, RrC7735_p1, RrC773_p1, RrC7740_p1, RrC7746_p1, RrC774_p4, RrC774_p6, RrC7759_p3, RrC7765_p1, RrC7765_p2, RrC7765_p3, RrC776_p5, RrC776_p6, RrC7770_p2, RrC7771_p1, RrC777_p4, RrC7781_p2, RrC7781_p3, RrC7787_p1, RrC7791_p1, RrC7793_p1, RrC7796_p1, RrC7798_p1, RrC779_p6,
RrC779_p7, RrC77_p11, RrC77_p13, RrC7804_p1, RrC7805_p1, RrC7807_p2, RrC780_p6, RrC7814_p1, RrC7814_p2, RrC7817_p2, RrC7818_p4, RrC781_p2, RrC781_p5, RrC781_p6, RrC781_p7, RrC7827_p2, RrC7837_p1, RrC7837_p2, RrC7839_p1, RrC783_p2, RrC7849_p1, RrC784_p2, RrC7852_p4, RrC7857_p1, RrC7858_p1,
RrC7859_p1, RrC7861_p1, RrC7861_p2, RrC7865_p1, RrC7873_p1, RrC7884_p1, RrC7886_p1, RrC7891_p1, RrC7892_p2, RrC7898_p1, RrC7899_p1, RrC789_p1, RrC789_p8, RrC7901_p1, RrC7904_p1, RrC790_p5, RrC7913_p1, RrC7918_p1, RrC7919_p1, RrC791_p1, RrC791_p3, RrC791_p4, RrC7921_p1, RrC7921_p5, RrC792_p3,
RrC792_p6, RrC792_p7, RrC792_p8, RrC793_p1, RrC793_p3, RrC793_p4, RrC7941_p1, RrC7941_p3, RrC7950_p1, RrC7951_p2, RrC7952_p3, RrC7954_p1, RrC7958_p3, RrC7959_p2, RrC795_p7, RrC7962_p1, RrC796_p4, RrC796_p5, RrC7976_p1, RrC7978_p4, RrC797_p6, RrC7982_p1, RrC7986_p1, RrC798_p6, RrC7996_p1,
RrC7996_p3, RrC79_p2, RrC79_p8, RrC7_p12, RrC7_p13, RrC7_p15, RrC7_p5, RrC7_p8, RrC7_p9, RrC8000_p1, RrC8002_p1, RrC801_p4, RrC8020_p1, RrC8027_p2, RrC802_p2, RrC8031_p2, RrC803_p4, RrC8043_p2, RrC8044_p1, RrC804_p6, RrC8058_p1, RrC8065_p2, RrC806_p1, RrC806_p7, RrC8072_p2,
RrC8077_p2, RrC807_p1, RrC807_p2, RrC807_p3, RrC807_p9, RrC8095_p2, RrC8098_p1, RrC809_p4, RrC809_p5, RrC80_p14, RrC80_p7, RrC8102_p1, RrC8102_p2, RrC8105_p1, RrC810_p2, RrC8111_p1, RrC8112_p1, RrC811_p2, RrC811_p5, RrC8129_p2, RrC812_p5, RrC8136_p1, RrC813_p2, RrC8140_p1, RrC8146_p1,
RrC8150_p2, RrC8157_p1, RrC8158_p2, RrC815_p2, RrC8163_p1, RrC8165_p3, RrC8168_p2, RrC8179_p2, RrC817_p5, RrC8181_p1, RrC8188_p2, RrC8190_p2, RrC8191_p2, RrC8194_p3, RrC8196_p1, RrC81_p3, RrC81_p8, RrC8204_p1, RrC8205_p1, RrC8216_p1, RrC8218_p3, RrC8219_p1, RrC821_p2, RrC8226_p1, RrC8231_p1,
RrC8231_p3, RrC8235_p1, RrC823_p11, RrC823_p3, RrC823_p4, RrC823_p5, RrC823_p8, RrC8242_p1, RrC8247_p3, RrC824_p4, RrC824_p5, RrC824_p6, RrC8252_p1, RrC8255_p1, RrC8258_p1, RrC8259_p1, RrC825_p4, RrC825_p5, RrC826_p5, RrC8278_p1, RrC8280_p1, RrC8281_p1, RrC8287_p2, RrC828_p3, RrC8294_p1,
RrC8295_p1, RrC829_p1, RrC829_p5, RrC82_p10, RrC82_p3, RrC8309_p1, RrC8309_p2, RrC830_p2, RrC8311_p1, RrC8320_p3, RrC8323_p2, RrC8333_p1, RrC8334_p1, RrC833_p1, RrC8346_p1, RrC8351_p3, RrC8358_p2, RrC8360_p1, RrC836_p7, RrC8397_p1, RrC83_p11, RrC83_p12, RrC83_p6, RrC8403_p1, RrC8404_p1,
RrC8406_p2, RrC840_p1, RrC840_p3, RrC840_p6, RrC840_p7, RrC841_p4, RrC842_p10, RrC8434_p2, RrC843_p2, RrC844_p7, RrC845_p1, RrC845_p2, RrC845_p4, RrC845_p5, RrC8464_p1, RrC8465_p1, RrC8465_p3, RrC8466_p2, RrC847_p5, RrC8488_p1, RrC8494_p2, RrC8498_p1, RrC849_p5, RrC849_p8, RrC84_p1,
RrC84_p8, RrC8500_p2, RrC8501_p1, RrC8503_p1, RrC8516_p1, RrC8517_p1, RrC851_p1, RrC8522_p1, RrC8522_p2, RrC852_p5, RrC852_p7, RrC8531_p1, RrC8535_p2, RrC8545_p1, RrC8545_p2, RrC8548_p1, RrC854_p4, RrC854_p7, RrC8554_p1, RrC855_p2, RrC855_p3, RrC8561_p2, RrC8564_p3, RrC857_p2, RrC857_p5,
RrC8582_p1, RrC8584_p1, RrC858_p2, RrC8594_p1, RrC859_p3, RrC859_p5, RrC85_p5, RrC8603_p2, RrC860_p1, RrC860_p3, RrC8629_p3, RrC862_p1, RrC862_p5, RrC862_p7, RrC8630_p1, RrC8631_p1, RrC8634_p1, RrC863_p3, RrC8641_p1, RrC8642_p1, RrC8649_p2, RrC864_p2, RrC864_p5, RrC8653_p1, RrC865_p1,
RrC866_p2, RrC8670_p1, RrC8672_p1, RrC8677_p1, RrC867_p3, RrC8683_p1, RrC8683_p2, RrC8685_p2, RrC869_p1, RrC86_p10, RrC86_p15, RrC86_p9, RrC8706_p1, RrC870_p1, RrC8712_p1, RrC8713_p1, RrC8714_p1, RrC871_p1, RrC8723_p2, RrC872_p2, RrC872_p3, RrC8734_p2, RrC8736_p1, RrC8738_p2, RrC873_p2,
RrC8741_p2, RrC8749_p1, RrC8749_p2, RrC874_p2, RrC874_p3, RrC8752_p1, RrC8755_p1, RrC8758_p1, RrC875_p5, RrC876_p3, RrC876_p4, RrC8776_p1, RrC8777_p2, RrC8780_p1, RrC8780_p2, RrC8785_p1, RrC8798_p2, RrC879_p4, RrC87_p10, RrC87_p13, RrC87_p16, RrC87_p8, RrC87_p9, RrC8801_p1, RrC8806_p1,
RrC8806_p3, RrC8812_p1, RrC8813_p1, RrC8813_p3, RrC8815_p1, RrC8815_p2, RrC881_p3, RrC881_p4, RrC881_p5, RrC8820_p2, RrC8827_p3, RrC8838_p1, RrC883_p3, RrC884_p1, RrC884_p3, RrC885_p1, RrC885_p5, RrC8866_p1, RrC8867_p1, RrC8867_p3, RrC8881_p2, RrC8886_p2, RrC8888_p6, RrC888_p6, RrC8892_p1,
RrC8894_p1, RrC889_p2, RrC8905_p2, RrC8905_p3, RrC8908_p1, RrC8914_p2, RrC891_p5, RrC8928_p2, RrC892_p1, RrC8943_p2, RrC8948_p1, RrC894_p3, RrC895_p2, RrC8964_p1, RrC896_p1, RrC896_p2, RrC8980_p2, RrC8981_p1, RrC8983_p2, RrC8988_p1, RrC8991_p1, RrC8994_p1, RrC8998_p1, RrC899_p2, RrC899_p4,
RrC89_p10, RrC89_p2, RrC89_p5, RrC89_p8, RrC8_p3, RrC9001_p1, RrC900_p7, RrC901_p1, RrC901_p5, RrC901_p8, RrC9023_p1, RrC9026_p4, RrC902_p2, RrC9037_p1, RrC9041_p1, RrC9048_p1, RrC9048_p2, RrC904_p4, RrC9051_p1, RrC9056_p1, RrC9060_p1, RrC9060_p2, RrC9069_p1, RrC907_p1, RrC907_p3,
RrC9082_p1, RrC9089_p1, RrC908_p5, RrC908_p6, RrC908_p7, RrC9094_p1, RrC9095_p1, RrC9097_p1, RrC909_p1, RrC909_p2, RrC910_p1, RrC9114_p2, RrC9119_p1, RrC911_p3, RrC9122_p1, RrC9123_p2, RrC9124_p2, RrC9125_p1, RrC912_p3, RrC912_p4, RrC9136_p1, RrC9138_p2, RrC9138_p3, RrC913_p1, RrC913_p4,
RrC9145_p1, RrC914_p3, RrC915_p2, RrC9163_p1, RrC9164_p2, RrC916_p4, RrC9170_p1, RrC917_p1, RrC9188_p1, RrC918_p2, RrC918_p4, RrC918_p5, RrC918_p7, RrC9191_p1, RrC919_p2, RrC919_p3, RrC91_p6, RrC9201_p2, RrC9201_p4, RrC9205_p3, RrC9211_p1, RrC9212_p2, RrC9219_p1, RrC921_p4, RrC9227_p1,
RrC922_p1, RrC9233_p4, RrC9234_p1, RrC9234_p2, RrC9235_p1, RrC9235_p2, RrC923_p3, RrC9249_p2, RrC9249_p3, RrC9253_p1, RrC9262_p2, RrC9267_p1, RrC9271_p1, RrC928_p4, RrC9293_p1, RrC9294_p1, RrC9295_p2, RrC92_p4, RrC9302_p1, RrC930_p3, RrC9311_p1, RrC9312_p1, RrC9317_p1, RrC9319_p1, RrC931_p3,
RrC931_p4, RrC9321_p1, RrC9328_p2, RrC9331_p1, RrC9332_p1, RrC9336_p1, RrC933_p4, RrC933_p8, RrC9350_p1, RrC9359_p1, RrC9362_p1, RrC9368_p1, RrC9368_p2, RrC936_p6, RrC936_p8, RrC9379_p1, RrC937_p8, RrC9382_p2, RrC9389_p1, RrC938_p6, RrC9392_p1, RrC9392_p2, RrC939_p1, RrC93_p6, RrC9404_p2,
RrC9405_p1, RrC9409_p1, RrC9414_p2, RrC9424_p2, RrC9428_p1, RrC9429_p2, RrC942_p4, RrC9433_p1, RrC9433_p2, RrC9438_p4, RrC943_p4, RrC943_p5, RrC9445_p2, RrC944_p5, RrC944_p6, RrC9454_p1, RrC9454_p2, RrC9456_p2, RrC945_p3, RrC9466_p2, RrC946_p2, RrC946_p4, RrC946_p5, RrC946_p6, RrC947_p4,
RrC9480_p1, RrC948_p2, RrC949_p6, RrC94_p5, RrC9507_p2, RrC950_p1, RrC9510_p2, RrC9518_p1, RrC9525_p1, RrC9526_p1, RrC9528_p1, RrC952_p1, RrC9541_p1, RrC9552_p1, RrC9555_p1, RrC9555_p2, RrC9555_p3, RrC9556_p1, RrC9557_p1, RrC9558_p1, RrC955_p2, RrC9568_p1, RrC9570_p1, RrC9585_p1, RrC9587_p1,
RrC9588_p1, RrC958_p1, RrC958_p6, RrC9598_p1, RrC959_p4, RrC959_p6, RrC959_p7, RrC9602_p1, RrC9602_p2, RrC961_p5, RrC9621_p1, RrC9622_p2, RrC962_p3, RrC962_p4, RrC962_p5, RrC9631_p1, RrC9633_p1, RrC9633_p2, RrC9635_p1, RrC9645_p1, RrC9648_p1, RrC9649_p2, RrC964_p1, RrC964_p5, RrC9653_p1,
RrC9660_p2, RrC9665_p2, RrC966_p5, RrC9673_p1, RrC9682_p2, RrC9687_p1, RrC968_p7, RrC9693_p1, RrC9693_p2, RrC9694_p3, RrC9695_p3, RrC9696_p1, RrC96_p7, RrC96_p9, RrC9711_p2, RrC9715_p1, RrC9716_p1, RrC9718_p1, RrC9718_p2, RrC971_p2, RrC9731_p1, RrC9739_p1, RrC973_p5, RrC973_p9, RrC974_p7,
RrC9751_p2, RrC9759_p3, RrC9769_p1, RrC976_p2, RrC9770_p3, RrC9773_p1, RrC9774_p2, RrC9775_p2, RrC977_p3, RrC977_p4, RrC9784_p1, RrC9788_p1, RrC978_p3, RrC9791_p2, RrC9795_p1, RrC979_p2, RrC97_p6, RrC97_p9, RrC9802_p2, RrC9814_p1, RrC9816_p1, RrC9816_p2, RrC981_p2, RrC9824_p1, RrC9826_p2,
RrC9826_p3, RrC9830_p1, RrC9847_p1, RrC9847_p2, RrC984_p2, RrC9856_p1, RrC9857_p1, RrC9864_p2, RrC9865_p3, RrC9866_p1, RrC986_p1, RrC9875_p1, RrC987_p5, RrC9881_p2, RrC9892_p1, RrC9896_p1, RrC98_p13, RrC98_p8, RrC9903_p1, RrC9903_p2, RrC9908_p2, RrC990_p1, RrC9910_p1, RrC9915_p1, RrC9916_p2,
RrC9917_p2, RrC991_p2, RrC991_p3, RrC9926_p1, RrC993_p4, RrC993_p5, RrC9947_p2, RrC9956_p1, RrC995_p1, RrC995_p2, RrC996_p1, RrC9978_p1, RrC997_p1, RrC997_p5, RrC9986_p3, RrC9988_p1, RrC9992_p1, RrC9993_p1, RrC999_p2, RrC999_p3, RrC999_p4, RrC999_p6, RrC99_p3, RrC9_p10, RrC9_p7,
RrC9_p8
